phaeogem Ectocarpus subulatus: superpathway of nicotine biosynthesis
Organism: Ectocarpus subulatus
3 reactions and 10 genes.

reaction | equation | compartment | EC | gene rule | PMID
L-ASPARTATE-OXID-RXN: L-aspartate oxidase | L-aspartate + dioxygen -> H+ + 2-iminosuccinate + hydrogen peroxide | cytosol | - | EsuBft344_11 | -
QUINOLINATE-SYNTHA-RXN: quinolinate synthetase A | 2-iminosuccinate + glycerone phosphate -> phosphate + quinolinate + 2 H2O | cytosol | - | (EsuBft523_13 and EsuBft523_14) or (EsuBft523_14) or (EsuBft523_13) or (EsuBft337_18) or (EsuBft337_17) or (EsuBft752_6) or (EsuBft523_15) | -
QUINOPRIBOTRANS-RXN: Nicotinate-nucleotide:pyrophosphate phosphoribosyltransferase | 5-phospho-α-D-ribose 1-diphosphate + quinolinate + 2 H+ -> β-nicotinate D-ribonucleotide + diphosphate + CO2 | cytosol | - | (EsuBft755_12) or (EsuBft137_16) or (EsuBft2430_2) | -

Genes: EsuBft344_11, EsuBft523_13, EsuBft523_14, EsuBft337_18, EsuBft337_17, EsuBft752_6, EsuBft523_15, EsuBft755_12, EsuBft137_16, EsuBft2430_2